Organism: Microvirga lupini. Proteins placed by automatic annotation (unreviewed entries).

Sub-pathway: 2-dehydro-3-deoxy-D-gluconate from pectin
Step 4 of 5: 5-dehydro-4-deoxy-D-glucuronate isomerase (EC 5.3.1.17). Genes: kduI (FHR70_003439, A0A7W4VNC1)
  5-dehydro-4-deoxy-D-glucuronate = 3-deoxy-D-glycero-2,5-hexodiulosonate [RHEA:23896]

Pathway: pectin degradation (glycan metabolism) in Microvirga lupini.
